uracil degradation I (reductive)

Organism: Medicago truncatula
Source: MtruncatulaCyc table of 20230103 (computationally predicted pathway/genome database)

Steps:
1. uracil + NADPH + H+ => 5,6-dihydrouracil + NADP+ (EC 1.3.1.2; 1.3.1.2-RXN)
   enzyme: dihydropyrimidine dehydrogenase, encoded by MtrunA17_Chr6g0479191
2. H2O + 5,6-dihydrouracil => H+ + 3-ureidopropanoate (EC 3.5.2.2; DIHYDROPYRIMIDINASE-RXN)
   enzyme: dihydropyrimidinase, encoded by MtrunA17_Chr5g0441571, MtrunA17_Chr5g0441591, MtrunA17_Chr5g0441651
3. 3-ureidopropanoate + H2O + 2 H+ => β-alanine + ammonium + CO2 (EC 3.5.1.6; BETA-UREIDOPROPIONASE-RXN)
   enzyme: β-ureidopropionase, encoded by MtrunA17_Chr4g0049851, MtrunA17_Chr4g0049861

Genes (6): MtrunA17_Chr6g0479191, MtrunA17_Chr5g0441571, MtrunA17_Chr5g0441591, MtrunA17_Chr5g0441651, MtrunA17_Chr4g0049851, MtrunA17_Chr4g0049861

Identifier: PWY-3982
Synonyms: β-alanine biosynthesis
Pathway class: β Alanine Biosynthesis; Uracil Degradation
Linked pathways: uracil -> pyrimidine deoxyribonucleosides degradation
Evidence in the reference record: computational

Summary (from the reference record of this pathway):
General Information: Pyrimidines can be catabolized through three different pathways. The best characterized is the reductive pathway (this pathway and thymine degradation(reductive)) in which pyrimidines are reduced toβ-amino acids, CO2 and ammonia. The pathway is found in mammals, microorganisms and plants [PMID 13428755, 13416173, 8650301]. The oxidative pathway is only found in a few bacterial species and has not been characterized nearly as well. In it uracil is converted to urea and malonate via barbiturate [PMID 12981104, 14955523]. A third pathway has recently been discovered in E. coli and other bacteria, but has not been characterized yet [PMID 16540542]. β-alanine is a central component of (R)-pantothenate and γ-butyrobetaine biosynthesis. In bacteria the synthesis of β-alanine occurs through the decarboxylation of L-aspartate. This route of biosynthesis however appears to be unique to prokaryotes and absent in eukaryotes. In several plants species as well as mammals β-alanine was shown to be derived from the degradation of uracil [PMID 8650301]. Radiotracer experiments in germinating grains of Triticum sativum and whole plants of Limonium latifolium showed that uracil can be efficiently converted to the β-alanine. Experiments in Arabidopsis plants indicate that pyrimidine degradation may play an important role in re-allocating nitrogen stored in pyrimidines to general nitrogen metabolism pathways under conditions of low nitrogen [PMID 19413687]. In Arabidopsis thaliana: In Arabidopsis thaliana, at least three different enzymes have been linked to this pathway based on mutant phenotypes. Mutant plants (pyd1, pyd2, and pyd3) have increased levels of uracil and decreased release of labeled CO2 from C14-labeled uracil [PMID 19413687]. Furthermore, pyd2 and pyd3 mutants cannot survive on uracil as their sole nitrogen source indicating that these two enzymes are required for uracil catabolism. pyd1 mutants can survive on uracil and have a higher fraction of labeled uracil metabolized than the other two mutants suggesting that another may catalyze the first reaction in the pathway or that an alternative route of uracil degradation that still includes the second and and third reactions shown in this pathway [PMID 19413687]. Transcripts of all three Arabidopsis genes associated with this pathway (PYD1, 2, and 3), are up-regulated by growth under low nitrogen conditions or in the presence of high levels of uracil [PMID 19413687]. Currently, very little is known about the sub-cellular compartmentation of this pathway. But, the finding that PYD1 localizes to the plastid, PYD2 to the secretory system, and PYD3 to the cytosol indicates that this degradation pathway may be associated with more than one organelle [PMID 19413687] and that various intermediates may need to be transported during the catabolic process.
